MapMan bin: Chromatin organisation > DNA methylation > RNA-independent DNA methylation > ASI1-AIPP1-EDM2 chromatin silencing regulator complex
Species: Sorghum bicolor
Database: MapMan bin assignment (PLAZA 5.0)
Identifier: 12.5.2.5
Parent bin: Chromatin organisation > DNA methylation > RNA-independent DNA methylation
Child terms with annotated genes: Chromatin organisation > DNA methylation > RNA-independent DNA methylation > ASI1-AIPP1-EDM2 chromatin silencing regulator complex > component ASI1/IBM2 (2); Chromatin organisation > DNA methylation > RNA-independent DNA methylation > ASI1-AIPP1-EDM2 chromatin silencing regulator complex > component AIPP1/EDM3 (2); Chromatin organisation > DNA methylation > RNA-independent DNA methylation > ASI1-AIPP1-EDM2 chromatin silencing regulator complex > component EDM2 (2)

Chromatin organisation > DNA methylation > RNA-independent DNA methylation > ASI1-AIPP1-EDM2 chromatin silencing regulator complex > component ASI1/IBM2 (2):
LOC8067616, LOC110433342

Chromatin organisation > DNA methylation > RNA-independent DNA methylation > ASI1-AIPP1-EDM2 chromatin silencing regulator complex > component AIPP1/EDM3 (2):
LOC8081823 LOC8076511

Chromatin organisation > DNA methylation > RNA-independent DNA methylation > ASI1-AIPP1-EDM2 chromatin silencing regulator complex > component EDM2 (2):
LOC8066994, LOC8063478
